L-histidine degradation into L-glutamate in Sphaerimonospora thailandensis

Class: Amino-acid degradation. Proteins placed by automatic annotation (unreviewed entries).

Sub-pathway: N-formimidoyl-L-glutamate from L-histidine
Step 1 of 3: histidine ammonia-lyase (EC 4.3.1.3). Genes: hutH (Mth01_32380, A0A8J3W0B5)
  L-histidine = trans-urocanate + NH4(+) [RHEA:21232]
Step 2 of 3: urocanate hydratase (EC 4.2.1.49). Genes: hutU (Mth01_11270, A0A8J3R7J0)
  4-imidazolone-5-propanoate = trans-urocanate + H2O [RHEA:13101]
Step 3 of 3: imidazolonepropionase (EC 3.5.2.7). Genes: hutI_2 (Mth01_11240, A0A8J3R6T0)
  4-imidazolone-5-propanoate + H2O = N-formimidoyl-L-glutamate [RHEA:23660]
